Target: Mcf2
Organism: Rattus norvegicus (translated from human by orthology)
Evidence: text mining, prediction, high-throughput screens or automatic expansion of pathway diagrams; not curated as such by hand
Identifier: A0A8I6A9Q4

Text-mined or predicted regulation:
- Jun (Transcription factor Jun) induces transcription of Mcf2 [ExTRI; PMID 10523665]
- Transcription factors without a cited paper, each regulates transcription of Mcf2: Egr1, Foxa1 [PAZAR, DoRothEA confidence D]